IMP biosynthesis via de novo pathway in Shewanella sediminis HAW-EB3

Class: Purine metabolism. Proteins placed by automatic annotation (unreviewed entries).

Sub-pathway: N(1)-(5-phospho-D-ribosyl)glycinamide from 5-phospho-alpha-D-ribose 1-diphosphate
Step 1 of 2: amidophosphoribosyltransferase (EC 2.4.2.14). Genes: purF (Ssed_1656, A8FTU4)
  5-phospho-beta-D-ribosylamine + L-glutamate + diphosphate = 5-phospho-alpha-D-ribose 1-diphosphate + L-glutamine + H2O [RHEA:14905]
Step 2 of 2: phosphoribosylamine--glycine ligase (EC 6.3.4.13). Genes: purD (Ssed_0443, A8FQD3)
  5-phospho-beta-D-ribosylamine + glycine + ATP = N(1)-(5-phospho-beta-D-ribosyl)glycinamide + ADP + phosphate + H(+) [RHEA:17453]

Sub-pathway: N(2)-formyl-N(1)-(5-phospho-D-ribosyl)glycinamide from N(1)-(5-phospho-D-ribosyl)glycinamide (10-formyl THF route)
Step 1 of 1: phosphoribosylglycinamide formyltransferase 1 (EC 2.1.2.2). Genes: purN (Ssed_1844, A8FUD2)
  N(1)-(5-phospho-beta-D-ribosyl)glycinamide + (6R)-10-formyltetrahydrofolate = N(2)-formyl-N(1)-(5-phospho-beta-D-ribosyl)glycinamide + (6S)-5,6,7,8-tetrahydrofolate + H(+) [RHEA:15053]

Sub-pathway: N(2)-formyl-N(1)-(5-phospho-D-ribosyl)glycinamide from N(1)-(5-phospho-D-ribosyl)glycinamide (formate route)
Step 1 of 1: phosphoribosylglycinamide formyltransferase 2 (EC 6.3.1.21). Genes: purT (Ssed_0973, A8FRW1)
  N(1)-(5-phospho-beta-D-ribosyl)glycinamide + formate + ATP = N(2)-formyl-N(1)-(5-phospho-beta-D-ribosyl)glycinamide + ADP + phosphate + H(+) [RHEA:24829]

Sub-pathway: 5-amino-1-(5-phospho-D-ribosyl)imidazole from N(2)-formyl-N(1)-(5-phospho-D-ribosyl)glycinamide
Step 1 of 2: phosphoribosylformylglycinamidine synthase (EC 6.3.5.3). Genes: purL (Ssed_3119, A8FY00)
  N(2)-formyl-N(1)-(5-phospho-beta-D-ribosyl)glycinamide + L-glutamine + ATP + H2O = 2-formamido-N(1)-(5-O-phospho-beta-D-ribosyl)acetamidine + L-glutamate + ADP + phosphate + H(+) [RHEA:17129]

Sub-pathway: 5-amino-1-(5-phospho-D-ribosyl)imidazole-4-carboxylate from 5-amino-1-(5-phospho-D-ribosyl)imidazole (N5-CAIR route)
Step 2 of 2: 5-(carboxyamino)imidazole ribonucleotide mutase (EC 5.4.99.18). Genes: purE (Ssed_1333, A8FSX1)
  5-carboxyamino-1-(5-phospho-D-ribosyl)imidazole + H(+) = 5-amino-1-(5-phospho-D-ribosyl)imidazole-4-carboxylate [RHEA:13193]

Sub-pathway: 5-amino-1-(5-phospho-D-ribosyl)imidazole-4-carboxamide from 5-amino-1-(5-phospho-D-ribosyl)imidazole-4-carboxylate
Step 1 of 2: phosphoribosylaminoimidazolesuccinocarboxamide synthase (EC 6.3.2.6). Genes: purC (Ssed_2552, A8FWD6)
  5-amino-1-(5-phospho-D-ribosyl)imidazole-4-carboxylate + L-aspartate + ATP = (2S)-2-[5-amino-1-(5-phospho-beta-D-ribosyl)imidazole-4-carboxamido]succinate + ADP + phosphate + 2 H(+) [RHEA:22628]
Step 2 of 2: adenylosuccinate lyase (EC 4.3.2.2). Genes: Ssed_1879 (A8FUG7)
  (2S)-2-[5-amino-1-(5-phospho-beta-D-ribosyl)imidazole-4-carboxamido]succinate = 5-amino-1-(5-phospho-beta-D-ribosyl)imidazole-4-carboxamide + fumarate [RHEA:23920]
  N(6)-(1,2-dicarboxyethyl)-AMP = fumarate + AMP [RHEA:16853]

Sub-pathway: formate from 10-formyl-5,6,7,8-tetrahydrofolate
Step 1 of 1: formyltetrahydrofolate deformylase (EC 3.5.1.10). Genes: purU (Ssed_3166, A8FY47)
  (6R)-10-formyltetrahydrofolate + H2O = (6S)-5,6,7,8-tetrahydrofolate + formate + H(+) [RHEA:19833]
